L-histidine biosynthesis in Xanthobacter versatilis

Class: Amino-acid biosynthesis. Proteins placed by automatic annotation (unreviewed entries).

Sub-pathway: L-histidine from 5-phospho-alpha-D-ribose 1-diphosphate
Step 1 of 9: ATP phosphoribosyltransferase (EC 2.4.2.17). Genes: Xaut_4747 (A7IPM0)
  1-(5-phospho-beta-D-ribosyl)-ATP + diphosphate = 5-phospho-alpha-D-ribose 1-diphosphate + ATP [RHEA:18473]
Step 2 of 9: phosphoribosyl-ATP diphosphatase (EC 3.6.1.31). Genes: hisE (Xaut_2288, A7IHN8)
  1-(5-phospho-beta-D-ribosyl)-ATP + H2O = 1-(5-phospho-beta-D-ribosyl)-5'-AMP + diphosphate + H(+) [RHEA:22828]
Step 3 of 9: phosphoribosyl-AMP cyclohydrolase (EC 3.5.4.19); phosphoribosyl-ATP diphosphatase (EC 3.6.1.31). Genes: hisI (Xaut_1648, A7IFV0)
  1-(5-phospho-beta-D-ribosyl)-5'-AMP + H2O = 1-(5-phospho-beta-D-ribosyl)-5-[(5-phospho-beta-D-ribosylamino)methylideneamino]imidazole-4-carboxamide [RHEA:20049]
  1-(5-phospho-beta-D-ribosyl)-ATP + H2O = 1-(5-phospho-beta-D-ribosyl)-5'-AMP + diphosphate + H(+) [RHEA:22828]
Step 5 of 9: imidazole glycerol-phosphate synthase (EC 4.3.2.10); glutaminase (EC 3.5.1.2). Genes: hisH (Xaut_2291, A7IHP1)
  5-[(5-phospho-1-deoxy-D-ribulos-1-ylimino)methylamino]-1-(5-phospho-beta-D-ribosyl)imidazole-4-carboxamide + L-glutamine = D-erythro-1-(imidazol-4-yl)glycerol 3-phosphate + 5-amino-1-(5-phospho-beta-D-ribosyl)imidazole-4-carboxamide + L-glutamate + H(+) [RHEA:24793]
  L-glutamine + H2O = L-glutamate + NH4(+) [RHEA:15889]
Step 9 of 9: histidinol dehydrogenase (EC 1.1.1.23). Genes: hisD (Xaut_1231, A7IEN7)
  L-histidinol + 2 NAD(+) + H2O = L-histidine + 2 NADH + 3 H(+) [RHEA:20641]
